# GRMZM2G398506 targets

Organism: Zea mays
Source: PlantRegMap
Method: promoter motif matches that lie in conserved elements or pass the FunTFBS conservation filter

Targets with a functional binding site (FunTFBS) (16):
AC197340.3_FG003 GRMZM2G038291 GRMZM2G045706 GRMZM2G048324 GRMZM2G050709 GRMZM2G057380 GRMZM2G136486 GRMZM2G142456 GRMZM2G143765 GRMZM2G156684 GRMZM2G156813 GRMZM2G166870 GRMZM2G334336 GRMZM2G396951 GRMZM5G822232 GRMZM5G828820

Targets with a motif in a conserved element (26):
GRMZM2G047600, GRMZM2G164082, AC196130.3_FG002, AC200535.4_FG002, GRMZM2G026231, GRMZM2G413544, GRMZM2G154209, GRMZM2G058414, GRMZM2G169966, GRMZM2G065781, GRMZM2G052476, GRMZM2G365185, GRMZM2G343236, GRMZM2G019430, GRMZM5G803297, GRMZM5G852177, GRMZM2G569948, GRMZM2G113629, GRMZM5G843914, GRMZM5G846235, GRMZM2G170289, GRMZM2G044143, GRMZM2G073399, GRMZM2G355343, GRMZM2G366795,
GRMZM2G076657

Family: WRKY
